Organism: Hibiscus syriacus. Proteins placed by automatic annotation (unreviewed entries).

Member: 15-cis-phytoene desaturase (EC 1.3.5.5). Genes: F3Y22_tig00110770pilonHSYRG00004 (A0A6A2ZS01)
  2 a plastoquinone + 15-cis-phytoene = 9,9',15-tri-cis-zeta-carotene + 2 a plastoquinol [RHEA:30287]
Member: 9,9'-di-cis-zeta-carotene desaturase (EC 1.3.5.6). Genes: F3Y22_tig00111402pilonHSYRG00568 (A0A6A2YKL2), F3Y22_tig00110713pilonHSYRG00018 (A0A6A2ZX17)
  9,9'-di-cis-zeta-carotene + 2 a quinone = 7,7',9,9'-tetra-cis-lycopene + 2 a quinol [RHEA:30955]
Member: prolycopene isomerase (EC 5.2.1.13). Genes: F3Y22_tig00110328pilonHSYRG00964 (A0A6A3AZ32), F3Y22_tig00110213pilonHSYRG00010 (A0A6A3BB08)
  7,7',9,9'-tetra-cis-lycopene = all-trans-lycopene [RHEA:30971]

Pathway: lycopene biosynthesis (carotenoid biosynthesis) in Hibiscus syriacus.
